A KEGG organism pathway
Organism: Magnetospira sp. QH-2 (Prokaryotes > Bacteria > Alphaproteobacteria > Magnetospira)
Derived from the reference map by orthology, which does not show that the pathway is active here.

Reaction sequence 1 (genes listed for only part of it):
(1) Malonyl-[acyl-carrier protein] => Malonyl-[acp] methyl ester. Reaction R09543. No gene is listed for this step.
(2) Malonyl-[acp] methyl ester => 3-Ketoglutaryl-[acp] methyl ester. Malonyl-[acp] methyl ester + Malonyl-[acyl-carrier protein] <=> 3-Ketoglutaryl-[acp] methyl ester + CO2 + Acyl-carrier protein (R10115, EC 2.3.1.179). Catalysed by 3-oxoacyl-[acyl-carrier-protein] synthase II: fabF (MGMAQ_2564).
(3) 3-Ketoglutaryl-[acp] methyl ester => 3-Hydroxyglutaryl-[acp] methyl ester. 3-Ketoglutaryl-[acp] methyl ester + NADPH + H+ <=> 3-Hydroxyglutaryl-[acp] methyl ester + NADP+ (R10116, EC 1.1.1.100). Catalysed by 3-oxoacyl-[acyl-carrier protein] reductase: MGMAQ_3683, MGMAQ_3710, fabG (MGMAQ_2566).
(4) 3-Hydroxyglutaryl-[acp] methyl ester => Enoylglutaryl-[acp] methyl ester. 3-Hydroxyglutaryl-[acp] methyl ester <=> Enoylglutaryl-[acp] methyl ester + H2O (R10117, EC 4.2.1.59). Catalysed by 3-hydroxyacyl-[acyl-carrier-protein] dehydratase: fabZ (MGMAQ_2085).
(5) Enoylglutaryl-[acp] methyl ester => Glutaryl-[acp] methyl ester. Enoylglutaryl-[acp] methyl ester + NADPH + H+ <=> Glutaryl-[acp] methyl ester + NADP+ (R10118, EC 1.3.1.10). Catalysed by enoyl-[acyl-carrier protein] reductase I: fabI (MGMAQ_0734).
(6) Glutaryl-[acp] methyl ester => 3-Ketopimeloyl-[acp] methyl ester. Glutaryl-[acp] methyl ester + Malonyl-[acyl-carrier protein] <=> 3-Ketopimeloyl-[acp] methyl ester + CO2 + Acyl-carrier protein (R10119, EC 2.3.1.179). Catalysed by 3-oxoacyl-[acyl-carrier-protein] synthase II: fabF.
(7) 3-Ketopimeloyl-[acp] methyl ester => 3-Hydroxypimeloyl-[acp] methyl ester. 3-Ketopimeloyl-[acp] methyl ester + NADPH + H+ <=> 3-Hydroxypimeloyl-[acp] methyl ester + NADP+ (R10120, EC 1.1.1.100). Catalysed by 3-oxoacyl-[acyl-carrier protein] reductase: MGMAQ_3683, MGMAQ_3710, fabG.
(8) 3-Hydroxypimeloyl-[acp] methyl ester => Enoylpimeloyl-[acp] methyl ester. 3-Hydroxypimeloyl-[acp] methyl ester <=> Enoylpimeloyl-[acp] methyl ester + H2O (R10121, EC 4.2.1.59). Catalysed by 3-hydroxyacyl-[acyl-carrier-protein] dehydratase: fabZ.
(9) Enoylpimeloyl-[acp] methyl ester => Pimeloyl-[acyl-carrier protein] methyl ester. Enoylpimeloyl-[acp] methyl ester + NADPH + H+ <=> Pimeloyl-[acyl-carrier protein] methyl ester + NADP+ (R10122, EC 1.3.1.10). Catalysed by enoyl-[acyl-carrier protein] reductase I: fabI.
(10) Pimeloyl-[acyl-carrier protein] methyl ester => Pimeloyl-[acyl-carrier protein]. Reaction R09725. No gene is listed for this step.

Further reactions:
Biotin => Biotinyl-5'-AMP. ATP + Biotin <=> Diphosphate + Biotinyl-5'-AMP (R01074, EC 6.3.4.15). Catalysed by BirA family transcriptional regulator, biotin operon repressor / biotin---[acetyl-CoA-carboxylase] ligase: birA (MGMAQ_1967).
Biotinyl-5'-AMP => Holo-[carboxylase]. Biotinyl-5'-AMP + Apo-[carboxylase] <=> AMP + Holo-[carboxylase] (R05145, EC 6.3.4.15). Catalysed by BirA family transcriptional regulator, biotin operon repressor / biotin---[acetyl-CoA-carboxylase] ligase: birA.

This pathway is Biotin metabolism - Magnetospira sp. QH-2.
KEGG pathway magq00780
Class: Metabolism > Metabolism of cofactors and vitamins

Biotin (vitamin H or vitamin B7) is the essential cofactor of biotin-dependent carboxylases, such as pyruvate carboxylase and acetyl-CoA carboxylase. Mammals cannot synthesize biotin, while in bacteria, fungi, and plants it is synthesized from pimelate thioester through different pathways. In E. coli and many organisms, pimelate thioester is derived from malonyl-ACP. The pathway starts with the methylation to malonyl-ACP methyl ester, followed by the fatty acid chain elongation cycle to form pimeloyl-ACP methyl ester, which is then demethylated to form pimeloyl-ACP. Pimeloyl-ACP is converted to biotin through the final four steps in the biotin bicyclic ring assembly, which are conserved among biotin-producing organisms. In B. subtilis, biotin is derived from pimeloyl-ACP formed by oxidative cleavage of long-chain acyl-ACPs. Some bacteria synthesize biotin from pimeloyl-CoA derived from pimelate. Biotin is covalently attached to biotin-dependent carboxylase by biotin protein ligase, also known as holocarboxylase synthase in mammals, to form an active holocarboxylase. After degradation of the biotinylated carboxylase into biocytin, it is further degraded by biotinidase to release free biotin, which is recycled in holocarboxylase synthesis. Biotin is catabolized by beta-oxidation of the valeric acid side chain or oxidation of sulfur in the heterocyclic ring.
